# Vesicle trafficking > post-Golgi trafficking > vesicle tethering > TRAPP-II complex-specific components > component TRS120/VAN4

Organism: Avicennia marina
Source: MapMan bin assignment (PLAZA 5.0)

Genes assigned to this bin (1):
- MSTRG.1735

Identifier: 22.3.4.6.1
Parent bin: Vesicle trafficking > post-Golgi trafficking > vesicle tethering > TRAPP-II complex-specific components
